Psychrobacter_glaciei_A27_bc71__testmultiplegenomes_RAST_fbamodel_SEED_model (TheMEMOLab/SalmonMicrobialGenomeAtlas_SMGA): Histidine metabolism
Organism: Psychrobacter glaciei
14 reactions and 20 genes.
The model file names no subsystems; reactions are grouped by the subsystem or pathway that their identifiers have in BiGG, VMH, KEGG or MetaCyc, so a group may be only a fragment of its pathway.

1. 5-Amino-2-oxopentanoate:2-oxoglutarate aminotransferase (rxn02320_c0), EC 2.6.1.9
   2-Oxoglutarate + L-histidinol-phosphate <-> L-Glutamate + imidazole acetol-phosphate  (cytosol_0)
   Genes: Psychrobacter_glaciei_A27_bc71__testmultiplegenomes.RAST.CDS.2826 and Psychrobacter_glaciei_A27_bc71__testmultiplegenomes.RAST.CDS.1566

2. N-Formimino-L-glutamate formiminohydrolase (rxn01639_c0), EC 3.5.3.8
   L-Glutamate + Formamide -> H2O + N-Formimino-L-glutamate  (cytosol_0)
   Genes: Psychrobacter_glaciei_A27_bc71__testmultiplegenomes.RAST.CDS.2523

3. 1 5 phospho D ribosyl ATP diphosphate phospho alpha D ribosyl transferase (rxn00789_c0), EC 2.4.2.17
   ATP + PRPP -> PPi + H+ + Phosphoribosyl-ATP  (cytosol_0)
   Genes: Psychrobacter_glaciei_A27_bc71__testmultiplegenomes.RAST.CDS.1028 or Psychrobacter_glaciei_A27_bc71__testmultiplegenomes.RAST.CDS.2828

4. Phosphoribosyl-ATP pyrophosphohydrolase (rxn02834_c0), EC 3.6.1.31
   H2O + Phosphoribosyl-ATP -> PPi + 2 H+ + Phosphoribosyl-AMP  (cytosol_0)
   Genes: Psychrobacter_glaciei_A27_bc71__testmultiplegenomes.RAST.CDS.2954

5. 1-(5-phospho-D-ribosyl)-AMP 1,6-hydrolase (rxn02835_c0), EC 3.5.4.19
   H2O + Phosphoribosyl-AMP <-> phosphoribosylformiminoaicar-phosphate  (cytosol_0)
   Genes: Psychrobacter_glaciei_A27_bc71__testmultiplegenomes.RAST.CDS.2954

6. N 5 Phospho D ribosylformimino 5 amino 1 5 phospho D ribosyl 4 imidazolecarboxamide ketol isomerase (rxn03175_c0), EC 5.3.1.16
   H+ + phosphoribosylformiminoaicar-phosphate <-> phosphoribulosylformimino-AICAR-phosphate  (cytosol_0)
   Genes: Psychrobacter_glaciei_A27_bc71__testmultiplegenomes.RAST.CDS.85

7. Imidazole-glycerol-3-phosphate synthase (rxn03135_c0), EC 2.4.2.-, 4.1.3.-, 4.3.2.10
   L-Glutamine + phosphoribulosylformimino-AICAR-phosphate -> L-Glutamate + 2 H+ + D-erythro-imidazol-glycerol-phosphate + AICAR  (cytosol_0)
   Genes: Psychrobacter_glaciei_A27_bc71__testmultiplegenomes.RAST.CDS.109 or Psychrobacter_glaciei_A27_bc71__testmultiplegenomes.RAST.CDS.31

8. D-erythro-1-(Imidazol-4-yl)glycerol 3-phosphate hydro-lyase (rxn02473_c0), EC 4.2.1.19
   D-erythro-imidazol-glycerol-phosphate -> H2O + imidazole acetol-phosphate  (cytosol_0)
   Genes: Psychrobacter_glaciei_A27_bc71__testmultiplegenomes.RAST.CDS.110

9. L-Histidinol:NAD+ oxidoreductase (rxn02159_c0), EC 1.1.1.23
   NAD + L-Histidinol <-> NADH + H+ + L-Histidinal  (cytosol_0)
   Genes: Psychrobacter_glaciei_A27_bc71__testmultiplegenomes.RAST.CDS.2827

10. L-Histidinal:NAD+ oxidoreductase (rxn00863_c0), EC 1.1.1.23
   H2O + NAD + L-Histidinal -> NADH + 2 H+ + L-Histidine  (cytosol_0)
   Genes: Psychrobacter_glaciei_A27_bc71__testmultiplegenomes.RAST.CDS.2827

11. L histidine ammonia lyase urocanate forming (rxn00867_c0), EC 4.3.1.3
   L-Histidine -> NH3 + Urocanate  (cytosol_0)
   Genes: Psychrobacter_glaciei_A27_bc71__testmultiplegenomes.RAST.CDS.2522

12. 4,5-Dihydro-4-oxo-5-imidazolepropanoate hydro-lyase (rxn02085_c0), EC 4.2.1.49
   H+ + 4-Imidazolone-5-propanoate <-> H2O + Urocanate  (cytosol_0)
   Genes: Psychrobacter_glaciei_A27_bc71__testmultiplegenomes.RAST.CDS.2520

13. 4-imidazolone-5-propanoate amidohydrolase (rxn01642_c0), EC 3.5.2.7
   H2O + H+ + 4-Imidazolone-5-propanoate -> N-Formimino-L-glutamate  (cytosol_0)
   Genes: Psychrobacter_glaciei_A27_bc71__testmultiplegenomes.RAST.CDS.2524

14. Imidazole acetaldehyde:NAD+ oxidoreductase (rxn02853_c0), EC 1.2.1.3
   H2O + NAD + Imidazole acetaldehyde -> NADH + 2 H+ + 4-Imidazoleacetate  (cytosol_0)
   Genes: Psychrobacter_glaciei_A27_bc71__testmultiplegenomes.RAST.CDS.1577 or Psychrobacter_glaciei_A27_bc71__testmultiplegenomes.RAST.CDS.1977 or Psychrobacter_glaciei_A27_bc71__testmultiplegenomes.RAST.CDS.1397 or Psychrobacter_glaciei_A27_bc71__testmultiplegenomes.RAST.CDS.1434 or Psychrobacter_glaciei_A27_bc71__testmultiplegenomes.RAST.CDS.1433 or Psychrobacter_glaciei_A27_bc71__testmultiplegenomes.RAST.CDS.2423